# Protein homeostasis > ubiquitin-proteasome system > membrane-associated protein degradation > lipid droplet-associated protein degradation (LDAD)

Organism: Erigeron canadensis
Source: MapMan bin assignment (PLAZA 5.0)

Protein homeostasis > ubiquitin-proteasome system > membrane-associated protein degradation > lipid droplet-associated protein degradation (LDAD) > substrate-to-CDC48 bridging factor (PUX10) (1):
ECA233G1501

Identifier: 19.2.4.4
Parent bin: Protein homeostasis > ubiquitin-proteasome system > membrane-associated protein degradation
Child terms with annotated genes: Protein homeostasis > ubiquitin-proteasome system > membrane-associated protein degradation > lipid droplet-associated protein degradation (LDAD) > substrate-to-CDC48 bridging factor (PUX10) (1)
